# Polyketide sugar unit biosynthesis - Pseudogulbenkiania sp. NH8B
KEGG pathway pse00523
Organism: Pseudogulbenkiania sp. NH8B (Prokaryotes > Bacteria > Betaproteobacteria > Pseudogulbenkiania)
Derived from the reference map by orthology, which does not show that the pathway is active here.
Class: Metabolism > Metabolism of terpenoids and polyketides

dTDP-L-Rha biosynthesis, Glc-1P => dTDP-L-Rha (module M00793, complete in this genome):
1) D-Glucose 1-phosphate => dTDP-glucose. dTTP + D-Glucose 1-phosphate <=> Diphosphate + dTDP-glucose (R02328, EC 2.7.7.24). Catalysed by glucose-1-phosphate thymidylyltransferase: rfbA (NH8B_1217), rfbA (NH8B_3540).
2) dTDP-glucose => dTDP-4-oxo-6-deoxy-D-glucose. dTDP-glucose <=> dTDP-4-oxo-6-deoxy-D-glucose + H2O (R06513, EC 4.2.1.46). Catalysed by dTDP-glucose 4,6-dehydratase: NH8B_1215, NH8B_3538.
3) dTDP-4-oxo-6-deoxy-D-glucose <=> dTDP-4-dehydro-beta-L-rhamnose (R06514, EC 5.1.3.13). Catalysed by dTDP-4-dehydrorhamnose 3,5-epimerase: NH8B_1218, NH8B_3541.
4) dTDP-4-dehydro-beta-L-rhamnose => dTDP-L-rhamnose. dTDP-L-rhamnose + NADP+ <=> dTDP-4-dehydro-beta-L-rhamnose + NADPH + H+ (R02777, EC 1.1.1.133). Catalysed by dTDP-4-dehydrorhamnose reductase: NH8B_1216, NH8B_3539.

Compounds on the reference map, across all species:
D-Glucose 1-phosphate; dTDP-4-dehydro-beta-L-rhamnose; dTDP-glucose; dTDP-6-deoxy-beta-L-talose; dTDP-L-rhamnose; dTDP-4-amino-4,6-dideoxy-D-glucose; dTDP-D-glucuronate; dTDP-3,4-dioxo-2,6-dideoxy-D-glucose; dTDP-D-fucose; dTDP-4-dimethylamino-4,6-dideoxy-5-C-methyl-D-allose; dTDP-4-oxo-5-C-methyl-L-rhamnose; dTDP-4-amino-4,6-dideoxy-5-C-methyl-D-allose; dTDP-4-oxo-6-deoxy-D-glucose; dTDP-3-oxo-6-deoxy-D-glucose; dTDP-3-oxo-4,6-dideoxy-D-glucose; dTDP-3-amino-3,4,6-trideoxy-D-glucose; dTDP-D-desosamine; dTDP-6-deoxy-D-allose; dTDP-3-methyl-4-oxo-2,6-dideoxy-L-allose; dTDP-L-mycarose; Maltol; dTDP-L-megosamine; dTDP-L-olivose; dTDP-L-oleandrose; dTDP-4-oxo-2,6-dideoxy-D-glucose; dTDP-3-amino-3,6-dideoxy-D-glucose; dTDP-4-oxo-6-deoxy-D-allose; dTDP-4-oxo-2,6-dideoxy-L-mannose; dTDP-4-oxo-2,6-dideoxy-D-allose; dTDP-D-mycaminose; dTDP-3-amino-2,3,6-trideoxy-4-keto-D-glucose; dTDP-5-dimethyl-L-lyxose; dTDP-3-oxo-2,6-dideoxy-D-glucose; dTDP-2,6-dideoxy-D-kanosamine; dTDP-D-angolosamine; dTDP-4-oxo-2,3,6-trideoxy-D-glucose; dTDP-4-amino-2,3,4,6-tetradeoxy-D-glucose; dTDP-D-forosamine; dTDP-3-methyl-4-oxo-2,6-dideoxy-D-glucose; dTDP-3-amino-3,6-dideoxy-alpha-D-galactopyranose; dTDP-3-dimethylamino-3,6-dideoxy-alpha-D-galactopyranose; dTDP-3-dehydro-6-deoxy-alpha-D-galactopyranose; dTDP-3-acetamido-3,6-dideoxy-alpha-D-galactopyranose; dTDP-alpha-D-fucofuranose; dTDP-3-O-methyl-4-oxo-2,6-dideoxy-L-mannose; dTDP-3-N,N-dimethylamino-2,3,6-trideoxy-4-keto-D-glucose; dTDP-3-N,N-dimethylamino-4-oxo-2,3,6-trideoxy-L-allose; dTDP-4-hydroxyamino-4,6-dideoxy-alpha-D-glucose; dTDP-4-deoxy-4-thio-alpha-D-digitoxose; dTDP-3-O-methyl-beta-L-rhamnose; dTDP-4-oxo-alpha-D-xylose; dTDP-4-oxo-2-deoxy-alpha-D-pentos-2-ene; dTDP-4-oxo-2-deoxy-beta-L-xylose; dTDP-4-amino-2,4-dideoxy-beta-L-xylose; dTDP-4-methylamino-2,4-dideoxy-beta-L-xylose; dTDP-4-ethylamino-3-O-methyl-2,4-dideoxy-L-threo-pentopyranose; dTDP-3-methyl-4-oxo-alpha-D-ribopyranose; dTDP-madurosamine

Modules complete in this genome:
  dTDP-L-Rha biosynthesis, Glc-1P => dTDP-L-Rha (M00793)

Related pathways:
  Novobiocin biosynthesis; Amino sugar and nucleotide sugar metabolism; Streptomycin biosynthesis
